MapMan bin: Protein translocation > mitochondrion > outer mitochondrion membrane TOM translocation system > Tom40 component
Species: Arabidopsis thaliana
Database: MapMan bin assignment (Mercator4 X4, Ensembl Plants 39)
Identifier: 23.2.1.6
Parent bin: Protein translocation > mitochondrion > outer mitochondrion membrane TOM translocation system

Genes assigned to this bin (2):
- TOM40 (translocase of the outer mitochondrial membrane 40)
- AT1G50400 (Eukaryotic porin family protein)
